RNA biosynthesis > DNA-dependent RNA polymerase (Pol) complexes > Pol I-V shared regulatory components > subunit 9
Trochodendron aralioides, MapMan bin assignment (PLAZA 5.0)

Identifier: 15.1.6.7
Parent bin: RNA biosynthesis > DNA-dependent RNA polymerase (Pol) complexes > Pol I-V shared regulatory components

Genes assigned to this bin (1):
- TAR365G0998
